Organism: Petunia axillaris
Source: MapMan bin assignment (PLAZA 5.0)

Genes assigned to this bin (4):
Peaxi162Scf00560g00129, Peaxi162Scf00646g00223, Peaxi162Scf00038g00727, Peaxi162Scf00576g00010

MapMan bin: Cell cycle organisation > mitosis and meiosis > chromosome segregation > microtubule destabilizing motor protein (Kinesin-13)
Identifier: 13.3.2.4
Parent bin: Cell cycle organisation > mitosis and meiosis > chromosome segregation
